Myo-inositol degradation into D-glucuronate in Trichophyton tonsurans CBS 112818

Class: Polyol metabolism. Proteins placed by automatic annotation (unreviewed entries).

Sub-pathway: D-glucuronate from myo-inositol
Step 1 of 1: inositol oxygenase (EC 1.13.99.1). Genes: TESG_00060 (F2RMD6)
  myo-inositol + O2 = D-glucuronate + H2O + H(+) [RHEA:23696]
